2-deoxy-D-ribose 1-phosphate degradation in Naegleria fowleri

Class: Carbohydrate degradation. Proteins placed by automatic annotation (unreviewed entries).

Sub-pathway: D-glyceraldehyde 3-phosphate and acetaldehyde from 2-deoxy-alpha-D-ribose 1-phosphate
Step 2 of 2: deoxyribose-phosphate aldolase (EC 4.1.2.4). Genes: FDP41_013251 (A0A6A5C4H2)
  2-deoxy-D-ribose 5-phosphate = D-glyceraldehyde 3-phosphate + acetaldehyde [RHEA:12821]
